Pathway: Carbon fixation pathways in prokaryotes - Legionella cherrii
KEGG pathway lcj00720
Organism: Legionella cherrii (Prokaryotes > Bacteria > other Gammaproteobacteria > Legionella)
Genes are placed on KEGG's reference pathway by orthology. The organism may not use every step.
Class: Metabolism > Energy metabolism

[Phosphate acetyltransferase-acetate kinase pathway, acetyl-CoA => acetate (module M00579, complete in this genome)]
1) Acetyl-CoA <=> Acetyl phosphate. Acetyl-CoA + Orthophosphate <=> CoA + Acetyl phosphate (R00230, EC 2.3.1.8). Catalysed by phosphate acetyltransferase: pta (NCTC11976_02217).
2) Acetyl phosphate <=> Acetate. ATP + Acetate <=> ADP + Acetyl phosphate (R00315, EC 2.7.2.1). Catalysed by acetate kinase: ackA (NCTC11976_02218).

[Reductive citrate cycle (Arnon-Buchanan cycle) (module M00173, partly present)]
1) Acetyl-CoA => Pyruvate. 2 Reduced ferredoxin + Acetyl-CoA + CO2 + 2 H+ <=> 2 Oxidized ferredoxin + Pyruvate + CoA (R01196, EC 1.2.7.11). Catalysed by 2-oxoglutarate/2-oxoacid ferredoxin oxidoreductase subunit alpha: NCTC11976_02713; 2-oxoglutarate/2-oxoacid ferredoxin oxidoreductase subunit beta: NCTC11976_02712.
2) Pyruvate => Phosphoenolpyruvate. ATP + Pyruvate + H2O <=> AMP + Phosphoenolpyruvate + Orthophosphate (R00199, EC 2.7.9.2). Catalysed by pyruvate, water dikinase: ppsA (NCTC11976_02785).
3) Phosphoenolpyruvate => Oxaloacetate. Orthophosphate + Oxaloacetate <=> H2O + Phosphoenolpyruvate + CO2 (R00345, EC 4.1.1.31). Catalysed by phosphoenolpyruvate carboxylase: capP (NCTC11976_01245).
4) Oxaloacetate => (S)-Malate. (S)-Malate + NAD+ <=> Oxaloacetate + NADH + H+ (R00342, EC 1.1.1.37). Catalysed by malate dehydrogenase: mdh_1 (NCTC11976_01289).
5) (S)-Malate <=> Fumarate. (S)-Malate <=> Fumarate + H2O (R01082, EC 4.2.1.2). Catalysed by fumarate hydratase, class II: fumC_2 (NCTC11976_00738), fumC_1 (NCTC11976_00376).
6) Fumarate <=> Succinate. Quinone + Succinate <=> Hydroquinone + Fumarate (R02164, EC 1.3.5.1). Catalysed by succinate dehydrogenase flavoprotein subunit: sdhA (NCTC11976_00216); succinate dehydrogenase iron-sulfur subunit: sdhB (NCTC11976_00215); succinate dehydrogenase cytochrome b subunit: sdhC (NCTC11976_00218); succinate dehydrogenase membrane anchor subunit: sdhD (NCTC11976_00217).
7) Succinate => Succinyl-CoA. ATP + Succinate + CoA <=> ADP + Orthophosphate + Succinyl-CoA (R00405, EC 6.2.1.5). Catalysed by succinyl-CoA synthetase alpha subunit: sucD (NCTC11976_00211); succinyl-CoA synthetase beta subunit: succ (NCTC11976_00212).
8) Succinyl-CoA => 2-Oxoglutarate. 2 Reduced ferredoxin + Succinyl-CoA + CO2 + 2 H+ <=> 2 Oxidized ferredoxin + 2-Oxoglutarate + CoA (R01197, EC 1.2.7.11, 1.2.7.3). Catalysed by 2-oxoglutarate/2-oxoacid ferredoxin oxidoreductase subunit alpha: NCTC11976_02713; 2-oxoglutarate/2-oxoacid ferredoxin oxidoreductase subunit beta: NCTC11976_02712.
9) 2-Oxoglutarate => Isocitrate. Isocitrate + NADP+ <=> 2-Oxoglutarate + CO2 + NADPH + H+ (R00267, EC 1.1.1.42). Catalysed by isocitrate dehydrogenase: icd (NCTC11976_02772).
10) Isocitrate => cis-Aconitate. Isocitrate <=> cis-Aconitate + H2O (R01900, EC 4.2.1.3). Catalysed by aconitate hydratase A / 2-methylisocitrate dehydratase: acnA (NCTC11976_02324).
11) cis-Aconitate => Citrate. Citrate <=> cis-Aconitate + H2O (R01325, EC 4.2.1.3). Catalysed by aconitate hydratase A / 2-methylisocitrate dehydratase: acnA.
12) Citrate => (3S)-Citryl-CoA. Reaction R01322. No gene is listed for this step.
13) (3S)-Citryl-CoA => Oxaloacetate + Acetyl-CoA. Reaction R00354. No gene is listed for this step.

[Further reactions]
* Acetyl-CoA => Malonyl-CoA. ATP + Acetyl-CoA + HCO3- <=> ADP + Orthophosphate + Malonyl-CoA (R00742, EC 6.4.1.2). Catalysed by acetyl-CoA carboxylase, biotin carboxylase subunit: accC (NCTC11976_03284); acetyl-CoA carboxylase carboxyl transferase subunit alpha: accA (NCTC11976_02803); acetyl-CoA carboxylase carboxyl transferase subunit beta: accD (NCTC11976_02004); acetyl-CoA carboxylase biotin carboxyl carrier protein: accB (NCTC11976_03283).
* Acetoacetyl-CoA => Acetyl-CoA. 2 Acetyl-CoA <=> CoA + Acetoacetyl-CoA (R00238, EC 2.3.1.9). Catalysed by acetyl-CoA C-acetyltransferase: atoB (NCTC11976_01880), yfcY (NCTC11976_02135), fadI (NCTC11976_00618).
* 10-Formyltetrahydrofolate => 5,10-Methenyltetrahydrofolate. 5,10-Methenyltetrahydrofolate + H2O <=> 10-Formyltetrahydrofolate + H+ (R01655, EC 3.5.4.9). Catalysed by methylenetetrahydrofolate dehydrogenase (NADP+) / methenyltetrahydrofolate cyclohydrolase: FolD (NCTC11976_01965).
* 5,10-Methenyltetrahydrofolate => 5,10-Methylenetetrahydrofolate. 5,10-Methylenetetrahydrofolate + NADP+ <=> 5,10-Methenyltetrahydrofolate + NADPH (R01220, EC 1.5.1.5). Catalysed by methylenetetrahydrofolate dehydrogenase (NADP+) / methenyltetrahydrofolate cyclohydrolase: FolD.
* Fumarate <=> Succinate. Fumarate + Coenzyme M + Coenzyme B <=> Succinate + Coenzyme M 7-mercaptoheptanoylthreonine-phosphate heterodisulfide (R10660, EC 1.3.4.1). Catalysed by fumarate reductase (CoM/CoB) subunit A: nadB_2 (NCTC11976_02789).
* Acetate => Acetyl-CoA. ATP + Acetate + CoA <=> AMP + Diphosphate + Acetyl-CoA (R00235, EC 6.2.1.1). Catalysed by acetyl-CoA synthetase: acsB (NCTC11976_00502).

[Modules complete in this genome]
* Phosphate acetyltransferase-acetate kinase pathway, acetyl-CoA => acetate (M00579)
